# D-Amino acid metabolism - Devosia oryziradicis
KEGG pathway doy00470
Organism: Devosia oryziradicis (Prokaryotes > Bacteria > Alphaproteobacteria > Devosia)
Genes are placed on KEGG's reference pathway by orthology. The organism may not use every step.
Class: Metabolism > Metabolism of other amino acids

Reactions:
L-Arginine <=> D-Arginine (R00567, EC 5.1.1.10). Catalysed by amino-acid racemase: JI749_03545.
L-Alanine <=> D-Alanine (R00401, EC 5.1.1.1). Catalysed by alanine racemase: alr (JI749_14180).
D-Alanine => D-Alanyl-D-alanine. ATP + 2 D-Alanine <=> ADP + Orthophosphate + D-Alanyl-D-alanine (R01150, EC 6.3.2.4). Catalysed by D-alanine-D-alanine ligase: JI749_08920.
L-Aspartate <=> D-Aspartate (R00491, EC 5.1.1.13). Catalysed by aspartate racemase: JI749_05520.
L-Glutamine <=> D-Glutamine (R00579, EC 5.1.1.10). Catalysed by amino-acid racemase: JI749_03545.
D-Glutamine => D-Glutamate. D-Glutamine + H2O <=> D-Glutamate + Ammonia (R01579, EC 3.5.1.2). Catalysed by phosphoribosylformylglycinamidine synthase subunit PurQ / glutaminase: purQ (JI749_10050).
L-Serine <=> D-Serine (R00589, EC 5.1.1.10). Catalysed by amino-acid racemase: JI749_03545.
L-Ornithine <=> D-Ornithine (R00672, EC 5.1.1.10). Catalysed by amino-acid racemase: JI749_03545.
L-Cysteine <=> D-Cysteine (R00903, EC 5.1.1.10). Catalysed by amino-acid racemase: JI749_03545.
LL-2,6-Diaminoheptanedioate <=> meso-2,6-Diaminoheptanedioate (R02735, EC 5.1.1.7). Catalysed by diaminopimelate epimerase: JI749_03295.
meso-2,6-Diaminoheptanedioate => L-Lysine. meso-2,6-Diaminoheptanedioate <=> L-Lysine + CO2 (R00451, EC 4.1.1.20). Catalysed by diaminopimelate decarboxylase: lysA (JI749_04355).
L-Lysine <=> D-Lysine (R00460, EC 5.1.1.10). Catalysed by amino-acid racemase: JI749_03545.

Compounds on the reference map, across all species:
Pyruvate; L-Glutamate; 2-Oxoglutarate; Oxaloacetate; Glycine; L-Alanine; L-Lysine; L-Aspartate; L-Arginine; L-Glutamine; L-Serine; L-Methionine; L-Ornithine; L-Phenylalanine; Acetaldehyde; L-Cysteine; D-Alanine; Putrescine; L-Histidine; L-Proline; Phenylpyruvate; L-Threonine; D-Glutamate; D-Aspartate; 5-Aminopentanoate; 2,5-Dioxopentanoate; D-Ornithine; N-Acetyl-L-glutamate; LL-2,6-Diaminoheptanedioate; meso-2,6-Diaminoheptanedioate; UDP-N-acetylmuramoyl-L-alanyl-D-glutamate; D-Lysine; D-Serine; D-Proline; D-Arginine; D-Cysteine; D-Glutamine; D-Threonine; D-Methionine; D-Alanyl-D-alanine; 5-Amino-2-oxopentanoic acid; Hydroxyproline; 4-Methylthio-2-oxobutanoic acid; Bacitracin; Cadaverine; D-Lombricine; 5-Oxo-D-proline; D-Phenylalanine; N-Phospho-D-lombricine; 6-Amino-2-oxohexanoate; 2-Amino-4-oxopentanoic acid; cis-4-Hydroxy-D-proline; 1-Pyrroline-2-carboxylate; 5-Guanidino-2-oxopentanoate; 5-D-Glutamyl-D-glutamyl-peptide; (2R,4S)-2,4-Diaminopentanoate; O-D-Alanyl-poly(ribitol phosphate); 1-Pyrroline-4-hydroxy-2-carboxylate; D-Alanyl-alanyl-poly(glycerolphosphate); (2R,5S)-2,5-Diaminohexanoate; N-Acetyl-D-phenylalanine; 2-Amino-5-oxohexanoate; Linatine; 2-Oxo-4-hydroxy-5-aminovalerate; Pyrrole-2-carboxylate; D-Histidine; Staphylopine; (2S)-2-Amino-4-{[(1R)-1-carboxy-2-(1H-imidazol-4-yl)ethyl]amino}butanoate; N-Acetyl-D-glutamate

Related pathways:
Glycolysis / Gluconeogenesis; Citrate cycle (TCA cycle); Alanine, aspartate and glutamate metabolism; Glycine, serine and threonine metabolism; Cysteine and methionine metabolism; Lysine biosynthesis; Lysine degradation; Arginine and proline metabolism; Histidine metabolism; Phenylalanine metabolism; Peptidoglycan biosynthesis; Pyruvate metabolism
